# Fatty acid degradation - Porphyromonas somerae
KEGG pathway psoe00071
Organism: Porphyromonas somerae (Prokaryotes > Bacteria > Bacteroidota > Porphyromonas)
Projected from a reference pathway through KEGG orthologs, so not all of it need apply to this organism.
Class: Metabolism > Lipid metabolism

## Reactions
  Hexanoyl-CoA => trans-Hex-2-enoyl-CoA. Hexanoyl-CoA + FAD <=> trans-Hex-2-enoyl-CoA + FADH2 (R04751, EC 1.3.8.1). Catalysed by butyryl-CoA dehydrogenase: CE91St14_15520.
  Butanoyl-CoA => Crotonoyl-CoA. Butanoyl-CoA + FAD <=> FADH2 + Crotonoyl-CoA (R01175, EC 1.3.8.1). Catalysed by butyryl-CoA dehydrogenase: CE91St14_15520.
  Hexadecanoic acid <=> Palmitoyl-CoA. ATP + Hexadecanoic acid + CoA <=> AMP + Palmitoyl-CoA + Diphosphate (R01280, EC 6.2.1.3). Catalysed by long-chain-fatty-acid---CoA ligase: CE91St14_17690, CE91St14_17810, CE91St14_20220.

## Modules complete in this genome
  beta-Oxidation, acyl-CoA synthesis (M00086)
